One subsystem of EMBL GEMs Serinicoccus chungangensis CD08 5, a genome-scale metabolic model of Serinicoccus chungangensis CD08 5: 3 reactions and 3 genes.
The model file names no subsystems; reactions are grouped by the subsystem or pathway that their identifiers have in BiGG, VMH, KEGG or MetaCyc, so a group may be only a fragment of its pathway.

reaction | equation | compartment | EC | gene rule | PMID
Adenylate kinase (Inorganic triphosphate) | AMP + Inorganic triphosphate <-> ADP + Diphosphate | cytosol | 2.7.4.3 | WP_058890647.1 | -
CTP synthase  NH3 | ATP + Ammonium + UTP -> ADP + CTP + 2 H+ + Phosphate | cytosol | 6.3.4.2 | WP_058890973.1 | -
5-Methylcytosine aminohydrolase | H+ + H2O + 5-Methylcytosine <-> Ammonium + Thymine | cytosol | 3.5.4.1 | WP_058890086.1 | -

Subsystem: Nucleotide Metabolism